Organism: Oryza brachyantha
Source: MapMan bin assignment (PLAZA 5.0)

Genes assigned to this bin (1):
- LOC102717369 (vacuolar protein sorting-associated protein 22 homolog 1)

MapMan bin: Vesicle trafficking > endocytic trafficking > ESCRT-mediated sorting > ESCRT-II complex > component VPS22
Identifier: 22.4.1.2.1
Parent bin: Vesicle trafficking > endocytic trafficking > ESCRT-mediated sorting > ESCRT-II complex
